EMBL GEMs Luteibacter yeojuensis SU11: Tyrosine, Tryptophan, and Phenylalanine Metabolism
Organism: Luteibacter yeojuensis SU11
20 reactions and 21 genes.
The model file names no subsystems; reactions are grouped by the subsystem or pathway that their identifiers have in BiGG, VMH, KEGG or MetaCyc, so a group may be only a fragment of its pathway.

- D-Erythrose 4-phosphate + H2O + Phosphoenolpyruvate -> 2-Dehydro-3-deoxy-D-arabino-heptonate 7-phosphate + Phosphate in the cytosol. 3-deoxy-D-arabino-heptulosonate 7-phosphate synthetase (EC 2.5.1.54), no gene assigned.
- 2-Dehydro-3-deoxy-D-arabino-heptonate 7-phosphate -> 3-Dehydroquinate + Phosphate in the cytosol. 3-dehydroquinate synthase (EC 4.2.3.4), encoded by WP_045830264.1.
- 3-Dehydroquinate -> 3-Dehydroshikimate + H2O in the cytosol. 3-dehydroquinate dehydratase, irreversible (EC 4.2.1.10), encoded by WP_045827601.1.
- 3-Dehydroshikimate + H+ + NADPH <-> NADP+ + Shikimate in the cytosol. Shikimate dehydrogenase (EC 1.1.1.282), encoded by WP_045828269.1.
- ATP + Shikimate -> ADP + H+ + Shikimate 5-phosphate in the cytosol. Shikimate kinase (EC 2.7.1.71), encoded by WP_045830265.1.
- Phosphoenolpyruvate + Shikimate 5-phosphate <-> 5-O-(1-Carboxyvinyl)-3-phosphoshikimate + Phosphate in the cytosol. 3-phosphoshikimate 1-carboxyvinyltransferase (EC 2.5.1.19), encoded by WP_045828601.1.
- 5-O-(1-Carboxyvinyl)-3-phosphoshikimate -> Chorismate + Phosphate in the cytosol. Chorismate synthase (EC 4.2.3.5), encoded by WP_045827685.1.
- Chorismate + L-Glutamine -> Anthranilate + L-Glutamate + H+ + Pyruvate in the cytosol. Anthranilate synthase (EC 4.1.3.27), encoded by (WP_045828725.1 and WP_045830513.1) or (WP_045828725.1 and WP_084621193.1).
- Anthranilate + 5-Phospho-alpha-D-ribose 1-diphosphate -> Diphosphate + N-(5-Phospho-D-ribosyl)anthranilate in the cytosol. Anthranilate phosphoribosyltransferase (EC 2.4.2.18), encoded by WP_045828724.1.
- N-(5-Phospho-D-ribosyl)anthranilate -> 1-(2-Carboxyphenylamino)-1-deoxy-D-ribulose 5-phosphate in the cytosol. Phosphoribosylanthranilate isomerase (irreversible) (EC 5.3.1.24), encoded by WP_045827679.1.
- 1-(2-Carboxyphenylamino)-1-deoxy-D-ribulose 5-phosphate + H+ -> C'-(3-Indolyl)-glycerol 3-phosphate + CO2 + H2O in the cytosol. Indole-3-glycerol-phosphate synthase (EC 4.1.1.48), encoded by WP_045828723.1.
- C'-(3-Indolyl)-glycerol 3-phosphate + L-Serine -> Glyceraldehyde 3-phosphate + H2O + L-Tryptophan in the cytosol. Tryptophan synthase (indoleglycerol phosphate) (EC 4.2.1.20), encoded by WP_045827677.1 and WP_045827678.1.
- C'-(3-Indolyl)-glycerol 3-phosphate -> Glyceraldehyde 3-phosphate + Indole in the cytosol. Tryptophan synthase (indoleglycerol phosphate) (EC 4.2.1.20), encoded by WP_045827677.1.
- Indole + L-Serine -> H2O + L-Tryptophan in the cytosol. Tryptophan synthase (indole) (EC 4.2.1.20), encoded by WP_045827678.1.
- 2-Oxoglutarate + L-Phenylalanine <-> L-Glutamate + Phenylpyruvate in the cytosol. Phenylalanine transaminase (EC 2.6.1.9), encoded by WP_045827514.1 or WP_045828195.1 or WP_045828600.1 or WP_045829158.1 or WP_045829732.1 or WP_045830869.1.
- 2-Oxoglutarate + L-Tyrosine <-> 3-(4-Hydroxyphenyl)pyruvate + L-Glutamate in the cytosol. Tyrosine transaminase (EC 2.6.1.1, 2.6.1.5, 2.6.1.57), encoded by WP_045828600.1 or WP_045829158.1 or WP_045829732.1 or WP_045830869.1.
- CoA + Phenylpyruvate + Ferredoxin (oxidized form 4:2) <-> CO2 + H+ + Phenylacetyl-CoA + Ferredoxin (reduced form 4:2) in the cytosol. Indolepyruvate ferredoxin oxidoreductase (phenylpyvurate), no gene assigned.
- Chorismate -> Prephenate in the cytosol. Chorismate mutase (EC 5.4.99.5), encoded by WP_045828599.1.
- NAD+ + Prephenate -> 3-(4-Hydroxyphenyl)pyruvate + CO2 + NADH in the cytosol. Prephenate dehydrogenase (EC 1.3.1.12), encoded by WP_045828601.1.
- H+ + Prephenate -> CO2 + H2O + Phenylpyruvate in the cytosol. Prephenate dehydratase (EC 4.2.1.91), encoded by WP_045828599.1.

Genes: WP_045828724.1, WP_045828725.1, WP_045830513.1, WP_084621193.1, WP_045828599.1, WP_045827685.1, WP_045830264.1, WP_045827601.1, WP_045828723.1, WP_045827514.1, WP_045828195.1, WP_045828600.1, WP_045829158.1, WP_045829732.1, WP_045830869.1, WP_045828601.1, WP_045827679.1, WP_045828269.1, WP_045830265.1, WP_045827677.1, WP_045827678.1